MapMan bin: Amino acid metabolism > biosynthesis > glutamate family > glutamate-derived amino acids > arginine > ornithine carbamoyltransferase
Species: Gossypium hirsutum
Database: MapMan bin assignment (PLAZA 5.0)
Identifier: 4.1.1.1.2.2
Parent bin: Amino acid metabolism > biosynthesis > glutamate family > glutamate-derived amino acids > arginine

Genes assigned to this bin (2):
- Gohir.A05G192600
- Gohir.D05G195800
